Organism: Sus scrofa

Inferred computationally, by protein orthology, from the curated human pathway; names of forms and residue numbers follow that pathway's proteins.

Steps in order:

(1) Active IRS recruits PI3K to the plasma membrane and activates it
PI3K [cytosol] + Activated TrkA receptor:Phospho-IRS1/2 [plasma membrane] -> Activated TrkA receptor:Phospho-IRS1/2:PI3K(p85:p110) [plasma membrane]
Where:
  PI3K = complex of PI3K-regulatory subunit, PI3K-catalytic subunit
  PI3K-regulatory subunit = any of PIK3R1, PIK3R2
  PI3K-catalytic subunit = any of PIK3CA, PIK3CB
  Activated TrkA receptor:Phospho-IRS1/2 = complex of 2 p-5Y-NTRK1, p-Y-IRS1,p-Y-IRS2, mature beta-NGF homodimer
  p-5Y-NTRK1: with O4'-phospho-L-tyrosine at 496, O4'-phospho-L-tyrosine at 676, O4'-phospho-L-tyrosine at 680, O4'-phospho-L-tyrosine at 681, O4'-phospho-L-tyrosine at 791
  p-Y-IRS1,p-Y-IRS2 = any of phospho-IRS1 {O4'-phospho-L-tyrosine}, p-Y-IRS2
  p-Y-IRS2: with O4'-phospho-L-tyrosine
  mature beta-NGF homodimer = complex of 2 NGF
  Activated TrkA receptor:Phospho-IRS1/2:PI3K(p85:p110) = complex of PI3K, Activated TrkA receptor:Phospho-IRS1/2
References, PMID: 11147812
Followed by: step 2
Leads on, in another pathway, to: PI3K phosphorylates PIP2 to PIP3

(2) PI3K produces PIP3 and other phosphatidyl inositides
PIP2 [plasma membrane] + ATP [cytosol] -> ADP [cytosol] + PIP3 [plasma membrane]
Catalysed by: Activated TrkA receptor:Phospho-IRS1/2:PI3K(p85:p110) [plasma membrane], 1-phosphatidylinositol-4,5-bisphosphate 3-kinase activity (active unit: PI3K) (EC 2.7.1.153)
Where:
  PIP2 = 1-phosphatidyl-1D-myo-inositol 4,5-bisphosphate(5-)
  PIP3 = 1-phosphatidyl-1D-myo-inositol 3,4,5-trisphosphate(7-)
References, PMID: 11147812
Followed by: step 3
Leads on, in another pathway, to: PIP3 recruits PDPK1 to the membrane; PI3K/AKT Signaling; PTEN dephosphorylates PIP3

(3) PIP3 binds to RhoA and activates it
PIP3 + RHOA -> PIP3:RhoA
Location: plasma membrane
Where:
  PIP3:RhoA = complex of PIP3, RHOA
References, PMID: 17245604, 23669310, 7954816
Follows, from another pathway: G beta:gamma activated PI3Kgamma converts PIP2 to PIP3

Genes (9): A0A5K1UB41, IRS1, IRS2, NGF, NTRK1, PIK3CB, PIK3R1, PIK3R2, RHOA

These steps make up the pathway: PI3K/AKT activation
Reactome R-SSC-198203; GO: phosphatidylinositol 3-kinase/protein kinase B signal transduction (GO:0043491)

Part of: Signaling by NTRK1 (TRKA)

References, PMID: 12123609, 10579926